A KEGG organism pathway
Organism: Cannabis sativa (hemp) (Eukaryotes > Plants > Eudicots > Hemp family)
Projected from a reference pathway through KEGG orthologs, so not all of it need apply to this organism.

Genes:
* 115702624: serine acetyltransferase 2 [K00640; EC 2.3.1.30]
* 115704710: serine acetyltransferase 1, chloroplastic [K00640; EC 2.3.1.30]
* 115706566: serine acetyltransferase 5 [K00640; EC 2.3.1.30]
* 115725485: serine acetyltransferase 1, chloroplastic [K00640; EC 2.3.1.30]

Name of this pathway: Exopolysaccharide biosynthesis - Cannabis sativa (hemp)
KEGG pathway csav00543
Class: Metabolism > Glycan biosynthesis and metabolism
